L-tyrosine biosynthesis in Kocuria tytonicola

Class: Amino-acid biosynthesis. Proteins placed by automatic annotation (unreviewed entries).

Sub-pathway: (4-hydroxyphenyl)pyruvate from prephenate (NAD(+) route)
Step 1 of 1: prephenate dehydrogenase (EC 1.3.1.12). Genes: EAE32_11515 (A0A3L9KWM5)
  prephenate + NAD(+) = 3-(4-hydroxyphenyl)pyruvate + CO2 + NADH [RHEA:13869]
